Pentose phosphate pathway in Streptococcus ratti FA 1 DSM 20564
Subsystem of EMBL GEMs Streptococcus ratti FA 1 DSM 20564, a genome-scale metabolic model of Streptococcus ratti FA 1 DSM 20564. It holds 7 reactions and 7 genes.
The model file names no subsystems; reactions are grouped by the subsystem or pathway that their identifiers have in BiGG, VMH, KEGG or MetaCyc, so a group may be only a fragment of its pathway.

1. 2-dehydro-3-deoxy-phosphogluconate aldolase (EDA), EC 4.1.2.55
   2-Dehydro-3-deoxy-D-gluconate 6-phosphate -> Glyceraldehyde 3-phosphate + Pyruvate  (cytosol)
   Genes: WP_003090174.1

2. Transketolase (TKT1), EC 2.2.1.1
   Alpha-D-Ribose 5-phosphate + D-Xylulose 5-phosphate <-> Glyceraldehyde 3-phosphate + Sedoheptulose 7-phosphate  (cytosol)
   Genes: WP_003089698.1

3. Transketolase (TKT2), EC 2.2.1.1
   D-Erythrose 4-phosphate + D-Xylulose 5-phosphate <-> D-Fructose 6-phosphate + Glyceraldehyde 3-phosphate  (cytosol)
   Genes: WP_003089698.1

4. Sedoheptulose 1,7-bisphosphate D-glyceraldehyde-3-phosphate-lyase (FBA3), EC 4.1.2.13
   Sedoheptulose 1,7-bisphosphate <-> Dihydroxyacetone phosphate + D-Erythrose 4-phosphate  (cytosol)
   Genes: WP_003087689.1

5. Glucose 6 phosphate isomerase (G6PI), EC 5.3.1.9
   D-Glucose 6-phosphate <-> Beta D glucose 6 phosphate  (cytosol)
   Genes: WP_003089629.1

6. Ribose-5-phosphate isomerase (RPI), EC 5.3.1.6
   Alpha-D-Ribose 5-phosphate <-> D-Ribulose 5-phosphate  (cytosol)
   Genes: WP_003089417.1

7. Ribulose 5-phosphate 3-epimerase (RPE), EC 5.1.3.1
   D-Ribulose 5-phosphate <-> D-Xylulose 5-phosphate  (cytosol)
   Genes: WP_003089419.1 or WP_003089512.1

Genes: WP_003090174.1, WP_003087689.1, WP_003089629.1, WP_003089419.1, WP_003089512.1, WP_003089417.1, WP_003089698.1